A KEGG organism pathway
Organism: Sus scrofa (pig) (Eukaryotes > Animals > Mammals > Artiodactyla)
The steps and any description are KEGG's general ones. This genome's genes are matched to them by orthology.

## Reaction sequence 1
1. L-Lysine => N6-(L-1,3-Dicarboxypropyl)-L-lysine. N6-(L-1,3-Dicarboxypropyl)-L-lysine + NADP+ + H2O <=> L-Lysine + 2-Oxoglutarate + NADPH + H+ (R00716, EC 1.5.1.8). Catalysed by alpha-aminoadipic semialdehyde synthase: AASS (100513962).
2. N6-(L-1,3-Dicarboxypropyl)-L-lysine <=> L-2-Aminoadipate 6-semialdehyde. N6-(L-1,3-Dicarboxypropyl)-L-lysine + NAD+ + H2O <=> L-Glutamate + L-2-Aminoadipate 6-semialdehyde + NADH + H+ (R02313, EC 1.5.1.9). Catalysed by alpha-aminoadipic semialdehyde synthase: AASS.
3. L-2-Aminoadipate 6-semialdehyde => L-2-Aminoadipate. L-2-Aminoadipate 6-semialdehyde + NAD+ + H2O <=> L-2-Aminoadipate + NADH + H+ (R03102, EC 1.2.1.31). Catalysed by aldehyde dehydrogenase family 7 member A1: ALDH7A1 (106504110). Alternatively: L-2-Aminoadipate 6-semialdehyde + NADP+ + H2O <=> L-2-Aminoadipate + NADPH + H+ (R03103, EC 1.2.1.31). Catalysed by aldehyde dehydrogenase family 7 member A1: ALDH7A1.
4. L-2-Aminoadipate <=> 2-Oxoadipate. L-2-Aminoadipate + 2-Oxoglutarate <=> 2-Oxoadipate + L-Glutamate (R01939, EC 2.6.1.39). Catalysed by kynurenine/2-aminoadipate aminotransferase: AADAT (100152011).
5. 2-Oxoadipate + Enzyme N6-(lipoyl)lysine => [Dihydrolipoyllysine-residue succinyltransferase] S-glutaryldihydrolipoyllysine. 2-Oxoadipate + Enzyme N6-(lipoyl)lysine <=> [Dihydrolipoyllysine-residue succinyltransferase] S-glutaryldihydrolipoyllysine + CO2 (R01940, EC 1.2.4.-). Catalysed by 2-oxoadipate dehydrogenase E1 component: DHTKD1 (102166829). Alternatively: 2-Oxoadipate + Thiamin diphosphate <=> 4-Carboxy-1-hydroxybutyryl-ThPP + CO2 (R13166, EC 1.2.4.-). Catalysed by 2-oxoadipate dehydrogenase E1 component: DHTKD1. Then: 4-Carboxy-1-hydroxybutyryl-ThPP + Enzyme N6-(lipoyl)lysine <=> [Dihydrolipoyllysine-residue succinyltransferase] S-glutaryldihydrolipoyllysine + Thiamin diphosphate (R13167, EC 1.2.4.-). Catalysed by 2-oxoadipate dehydrogenase E1 component: DHTKD1.
6. [Dihydrolipoyllysine-residue succinyltransferase] S-glutaryldihydrolipoyllysine => Glutaryl-CoA. Glutaryl-CoA + Enzyme N6-(dihydrolipoyl)lysine <=> CoA + [Dihydrolipoyllysine-residue succinyltransferase] S-glutaryldihydrolipoyllysine (R02571, EC 2.3.1.61). Catalysed by 2-oxoglutarate dehydrogenase E2 component (dihydrolipoamide succinyltransferase): DLST (397690).
- Alternative to steps 5-6: 2-Oxoadipate => Glutaryl-CoA. 2-Oxoadipate + CoA + NAD+ <=> Glutaryl-CoA + CO2 + NADH + H+ (R01933, EC 1.2.1.-). Catalysed by dihydrolipoyl dehydrogenase: DLD (397129); 2-oxoglutarate dehydrogenase E2 component (dihydrolipoamide succinyltransferase): DLST; 2-oxoadipate dehydrogenase E1 component: DHTKD1.
7. New starting compound: Enzyme N6-(dihydrolipoyl)lysine => Enzyme N6-(lipoyl)lysine. Enzyme N6-(dihydrolipoyl)lysine + NAD+ <=> Enzyme N6-(lipoyl)lysine + NADH + H+ (R07618, EC 1.8.1.4). Catalysed by dihydrolipoyl dehydrogenase: DLD.
8. From the product of step 6: Glutaryl-CoA => Crotonoyl-CoA. Glutaryl-CoA + Electron-transferring flavoprotein <=> Crotonoyl-CoA + Reduced electron-transferring flavoprotein + CO2 (R02488, EC 1.3.8.6). Catalysed by glutaryl-CoA dehydrogenase: GCDH (100522477).
9. Crotonoyl-CoA => (S)-3-Hydroxybutanoyl-CoA. (S)-3-Hydroxybutanoyl-CoA <=> Crotonoyl-CoA + H2O (R03026, EC 4.2.1.17). Catalysed by enoyl-CoA hydratase: ECHS1 (100156927); enoyl-CoA hydratase / 3-hydroxyacyl-CoA dehydrogenase / 3,2-trans-enoyl-CoA isomerase: EHHADH (448846); enoyl-CoA hydratase / long-chain 3-hydroxyacyl-CoA dehydrogenase: HADHA (397012).
10. (S)-3-Hydroxybutanoyl-CoA <=> Acetoacetyl-CoA. (S)-3-Hydroxybutanoyl-CoA + NAD+ <=> Acetoacetyl-CoA + NADH + H+ (R01975, EC 1.1.1.35). Catalysed by 3-hydroxyacyl-CoA dehydrogenase: HADH (397604); enoyl-CoA hydratase / 3-hydroxyacyl-CoA dehydrogenase / 3,2-trans-enoyl-CoA isomerase: EHHADH.

## Further reactions
- Acetoacetyl-CoA => Acetyl-CoA. 2 Acetyl-CoA <=> CoA + Acetoacetyl-CoA (R00238, EC 2.3.1.9). Catalysed by acetyl-CoA C-acetyltransferase: ACAT2 (100152303), ACAT1 (100626793).
- L-Pipecolate => (S)-2,3,4,5-Tetrahydropyridine-2-carboxylate. L-Pipecolate + Oxygen <=> (S)-2,3,4,5-Tetrahydropyridine-2-carboxylate + Hydrogen peroxide (R02204, EC 1.5.3.7). Catalysed by sarcosine oxidase / L-pipecolate oxidase: PIPOX (100515508), 110255229.
- Protein lysine => Procollagen 5-hydroxy-L-lysine. Protein lysine + 2-Oxoglutarate + Oxygen <=> Procollagen 5-hydroxy-L-lysine + Succinate + CO2 (R03376, EC 1.14.11.4). Catalysed by procollagen-lysine,2-oxoglutarate 5-dioxygenase 1: PLOD1 (100525583); procollagen-lysine,2-oxoglutarate 5-dioxygenase 2: PLOD2 (641354); lysyl hydroxylase/galactosyltransferase/glucosyltransferase: PLOD3 (100624420).
- Procollagen 5-hydroxy-L-lysine => 5-(D-Galactosyloxy)-L-lysine-procollagen. UDP-alpha-D-galactose + Procollagen 5-hydroxy-L-lysine <=> UDP + 5-(D-Galactosyloxy)-L-lysine-procollagen (R03380, EC 2.4.1.50). Catalysed by collagen beta-1,O-galactosyltransferase: COLGALT1 (100517457), COLGALT2 (100624924); lysyl hydroxylase/galactosyltransferase/glucosyltransferase: PLOD3.
- L-Hydroxylysine => 5-Phosphooxy-L-lysine. GTP + L-Hydroxylysine <=> GDP + 5-Phosphooxy-L-lysine (R03378, EC 2.7.1.81). Catalysed by hydroxylysine kinase: HYKK (100155220).
- 5-Phosphooxy-L-lysine => L-2-Aminoadipate 6-semialdehyde. 5-Phosphooxy-L-lysine + H2O <=> L-2-Aminoadipate 6-semialdehyde + Ammonia + Orthophosphate (R10270, EC 4.2.3.134). Catalysed by 5-phosphonooxy-L-lysine phospho-lyase: PHYKPL (100521952).
- Protein lysine => Protein N6-methyl-L-lysine. Protein lysine + S-Adenosyl-L-methionine <=> Protein N6-methyl-L-lysine + S-Adenosyl-L-homocysteine (R03875, EC 2.1.1.354, 2.1.1.355, 2.1.1.356, 2.1.1.357, 2.1.1.359, 2.1.1.360, 2.1.1.361, 2.1.1.364, 2.1.1.367, 2.1.1.370, 2.1.1.371, 2.1.1.60). Catalysed by [histone H3]-lysine9 N-methyltransferase (ecotropic virus integration site 1 protein): MECOM (100518275); [histone H3]-lysine4 N-trimethyltransferase ASH1L: ASH1L (100155920); [histone H3]-lysine4 N-trimethyltransferase MLL1: KMT2A (100623006); [histone H3]-lysine4 N-trimethyltransferase MLL2: KMT2D (110260656); [histone H3]-lysine4 N-trimethyltransferase MLL3: KMT2C (100514805); [histone H3]-lysine4 N-trimethyltransferase MLL5: KMT2E (100628131); [histone H3]-lysine9 N-trimethyltransferase SUV39H: SUV39H2 (664651), SUV39H1 (767626); [histone H3]-lysine9 N-trimethyltransferase EHMT: EHMT2 (100124382), EHMT1 (110258080); [histone H3]-lysine4 N-trimethyltransferase SETD1: SETD1B (100156137), SETD1A (100511747); [histone H3]-lysine36 N-trimethyltransferase: SETD2 (100623101); [histone H3]-lysine36 N-dimethyltransferase NSD2: NSD2 (100515039); [histone H3]-lysine4 N-dimethyltransferase / [histone H3]-lysine27 N-dimethyltransferase: NSD3 (100520868); [histone H3]-lysine4/36 N-trimethyltransferase SMYD: SMYD1 (100294702), SMYD2 (100294706), SMYD3 (100294707); [histone H3]-lysine79 N-trimethyltransferase: DOT1L (100738665); [histone H4]-lysine20 N-methyltransferase SETD8: KMT5A (100626555); [histone H3]-lysine27 N-trimethyltransferase EZH2: EZH2 (100625497); [histone H3]-lysine4 N-methyltransferase: SETD7 (100626704); [histone H3]-lysine9 N-trimethyltransferase PRDM2: PRDM2 (100518559); [histone H3]-lysine36 N-dimethyltransferase SETMAR: 100514009; [histone H3]-lysine4 N-trimethyltransferase MLL4: KMT2B (100520742); [histone H3]-lysine36 N-dimethyltransferase NSD1: NSD1 (100524976); [histone H3]-lysine27 N-trimethyltransferase EZH1: EZH1 (100518394); [histone H3]-lysine9 N-trimethyltransferase SETDB2: SETDB2 (100157885); calmodulin-lysine N-methyltransferase: CAMKMT (100737360); [histone H4]-lysine20 N-methyltransferase PRDM6: PRDM6 (100524509); [histone H3]-lysine4 N-trimethyltransferase PRDM7/9: PRDM7 (100620538); [histone H3]-lysine9 N-methyltransferase: PRDM16 (100624476).
- Protein N6-methyl-L-lysine => Protein N6,N6-dimethyl-L-lysine. S-Adenosyl-L-methionine + Protein N6-methyl-L-lysine <=> S-Adenosyl-L-homocysteine + Protein N6,N6-dimethyl-L-lysine (R04866, EC 2.1.1.354, 2.1.1.355, 2.1.1.356, 2.1.1.357, 2.1.1.359, 2.1.1.360, 2.1.1.362, 2.1.1.370, 2.1.1.371, 2.1.1.60). Catalysed by [histone H3]-lysine4 N-trimethyltransferase ASH1L: ASH1L; [histone H3]-lysine4 N-trimethyltransferase MLL1: KMT2A; [histone H3]-lysine4 N-trimethyltransferase MLL2: KMT2D; [histone H3]-lysine4 N-trimethyltransferase MLL3: KMT2C; [histone H3]-lysine4 N-trimethyltransferase MLL5: KMT2E; [histone H3]-lysine9 N-trimethyltransferase SUV39H: SUV39H2, SUV39H1; [histone H3]-lysine9 N-trimethyltransferase EHMT: EHMT2, EHMT1; [histone H3]-lysine4 N-trimethyltransferase SETD1: SETD1B, SETD1A; [histone H3]-lysine36 N-trimethyltransferase: SETD2; [histone H3]-lysine36 N-dimethyltransferase NSD2: NSD2; [histone H3]-lysine4 N-dimethyltransferase / [histone H3]-lysine27 N-dimethyltransferase: NSD3; [histone H3]-lysine4/36 N-trimethyltransferase SMYD: SMYD1, SMYD2, SMYD3; [histone H3]-lysine79 N-trimethyltransferase: DOT1L; [histone H4]-N-methyl-L-lysine20 N-methyltransferase: KMT5B (100521358), KMT5C (110261054); [histone H3]-lysine27 N-trimethyltransferase EZH2: EZH2; [histone H3]-lysine9 N-trimethyltransferase PRDM2: PRDM2; [histone H3]-lysine36 N-dimethyltransferase SETMAR: 100514009; [histone H3]-lysine4 N-trimethyltransferase MLL4: KMT2B; [histone H3]-lysine36 N-dimethyltransferase NSD1: NSD1; [histone H3]-lysine27 N-trimethyltransferase EZH1: EZH1; [histone H3]-lysine9 N-trimethyltransferase SETDB2: SETDB2; calmodulin-lysine N-methyltransferase: CAMKMT; [histone H3]-lysine4 N-trimethyltransferase PRDM7/9: PRDM7.
- Protein N6,N6-dimethyl-L-lysine => Protein N6,N6,N6-trimethyl-L-lysine. S-Adenosyl-L-methionine + Protein N6,N6-dimethyl-L-lysine <=> S-Adenosyl-L-homocysteine + Protein N6,N6,N6-trimethyl-L-lysine (R04867, EC 2.1.1.354, 2.1.1.355, 2.1.1.356, 2.1.1.359, 2.1.1.360, 2.1.1.366, 2.1.1.60). Catalysed by [histone H3]-lysine4 N-trimethyltransferase ASH1L: ASH1L; [histone H3]-lysine4 N-trimethyltransferase MLL1: KMT2A; [histone H3]-lysine4 N-trimethyltransferase MLL2: KMT2D; [histone H3]-lysine4 N-trimethyltransferase MLL3: KMT2C; [histone H3]-lysine4 N-trimethyltransferase MLL5: KMT2E; [histone H3]-lysine9 N-trimethyltransferase SUV39H: SUV39H2, SUV39H1; [histone H3]-lysine9 N-trimethyltransferase EHMT: EHMT2, EHMT1; [histone H3]-N6,N6-dimethyl-lysine9 N-methyltransferase: SETDB1 (100157920); [histone H3]-lysine4 N-trimethyltransferase SETD1: SETD1B, SETD1A; [histone H3]-lysine36 N-trimethyltransferase: SETD2; [histone H3]-lysine36 N-dimethyltransferase NSD2: NSD2; [histone H3]-lysine4 N-dimethyltransferase / [histone H3]-lysine27 N-dimethyltransferase: NSD3; [histone H3]-lysine4/36 N-trimethyltransferase SMYD: SMYD1, SMYD2, SMYD3; [histone H3]-lysine79 N-trimethyltransferase: DOT1L; [histone H3]-lysine27 N-trimethyltransferase EZH2: EZH2; [histone H3]-lysine9 N-trimethyltransferase PRDM2: PRDM2; [histone H3]-lysine4 N-trimethyltransferase MLL4: KMT2B; [histone H3]-lysine36 N-dimethyltransferase NSD1: NSD1; [histone H3]-lysine27 N-trimethyltransferase EZH1: EZH1; [histone H3]-lysine9 N-trimethyltransferase SETDB2: SETDB2; calmodulin-lysine N-methyltransferase: CAMKMT; [histone H3]-lysine4 N-trimethyltransferase PRDM7/9: PRDM7.
- N6,N6,N6-Trimethyl-L-lysine => (3S)-3-Hydroxy-N6,N6,N6-trimethyl-L-lysine. N6,N6,N6-Trimethyl-L-lysine + 2-Oxoglutarate + Oxygen <=> (3S)-3-Hydroxy-N6,N6,N6-trimethyl-L-lysine + Succinate + CO2 (R03451, EC 1.14.11.8). Catalysed by trimethyllysine dioxygenase: TMLHE (100515702).
- 4-Trimethylammoniobutanal => 4-Trimethylammoniobutanoate. 4-Trimethylammoniobutanal + NAD+ + H2O <=> 4-Trimethylammoniobutanoate + NADH + H+ (R03283, EC 1.2.1.3, 1.2.1.47). Catalysed by aldehyde dehydrogenase (NAD+): ALDH1B1 (100156278), ALDH3A2 (100525303), ALDH2 (733685); aldehyde dehydrogenase family 9 member A1: ALDH9A1 (100153809); aldehyde dehydrogenase family 7 member A1: ALDH7A1.
- 4-Trimethylammoniobutanoate => Carnitine. 4-Trimethylammoniobutanoate + 2-Oxoglutarate + Oxygen <=> Carnitine + Succinate + CO2 (R02397, EC 1.14.11.1). Catalysed by gamma-butyrobetaine dioxygenase: BBOX1 (100519353).

## Compounds on the reference map, across all species
Acetyl-CoA; 2-Oxoglutarate; Glycine; Succinate; L-Lysine; Thiamin diphosphate; Butanoyl-CoA; Acetoacetate; 2-Oxoadipate; Acetoacetyl-CoA; L-Pipecolate; 5-Aminopentanoate; N6-(L-1,3-Dicarboxypropyl)-L-lysine; (S)-2,3,4,5-Tetrahydropyridine-2-carboxylate; Carnitine; Glutarate; Glutaryl-CoA; D-Lysine; Crotonoyl-CoA; L-2-Aminoadipate; 5-Aminopentanamide; (R)-2-Hydroxyglutarate; (3S)-3,6-Diaminohexanoate; (S)-3-Hydroxybutanoyl-CoA; 4-Trimethylammoniobutanal; 4-Trimethylammoniobutanoate; (3S,5S)-3,5-Diaminohexanoate; Procollagen 5-hydroxy-L-lysine; (3S)-3-Hydroxy-N6,N6,N6-trimethyl-L-lysine; Cadaverine; Protein lysine; N6-Acetyl-L-lysine; 5-Acetamidopentanoate; (S)-2-Hydroxyglutarate; 6-Amino-2-oxohexanoate; 5-Oxopentanoate; 5-Phosphooxy-L-lysine; (S)-5-Amino-3-oxohexanoic acid; N6,N6,N6-Trimethyl-L-lysine; D-Lysopine; L-2-Aminoadipate 6-semialdehyde; Delta1-Piperideine-2-carboxylate; 5-(D-Galactosyloxy)-L-lysine-procollagen; (2R,5S)-2,5-Diaminohexanoate; L-3-Aminobutyryl-CoA; Protein N6-methyl-L-lysine; Protein N6,N6-dimethyl-L-lysine; Protein N6,N6,N6-trimethyl-L-lysine; 6-Acetamido-2-oxohexanoate; 2-Amino-5-oxohexanoate; [Dihydrolipoyllysine-residue succinyltransferase] S-glutaryldihydrolipoyllysine; 5-Aminopentanal; Enzyme N6-(lipoyl)lysine; Enzyme N6-(dihydrolipoyl)lysine; L-Hydroxylysine; 4-Carboxy-1-hydroxybutyryl-ThPP

Name of this pathway: Lysine degradation - Sus scrofa (pig)
KEGG pathway ssc00310
Class: Metabolism > Amino acid metabolism

## Modules complete in this genome
- Lysine degradation, lysine => saccharopine => acetoacetyl-CoA (M00032)

## Related pathways
- Citrate cycle (TCA cycle); Biotin metabolism

## References
- Vaz FM and Wanders RJ. Carnitine biosynthesis in mammals. Biochem J 361:417-29 (2002) doi:10.1042/bj3610417
- Large PJ and Robertson A. The route of lysine breakdown in Candida tropicalis. FEMS Microbiol Lett 66:209-13 (1991) PMID:1682209
